Phosphatidylcholine biosynthesis in Lutzomyia longipalpis

Class: Phospholipid metabolism. Proteins placed by automatic annotation (unreviewed entries).

Other members. Genes: LLOJ006798 (A0A1B0EZH6)
